7,8-dihydroneopterin triphosphate biosynthesis in Vibrio gazogenes DSM 21264 = NBRC 103151

Class: Cofactor biosynthesis. Proteins placed by automatic annotation (unreviewed entries).

Sub-pathway: 7,8-dihydroneopterin triphosphate from GTP
Step 1 of 1: GTP cyclohydrolase I (EC 3.5.4.16). Genes: folE (SAMN02745781_02479, A0A1M5C851)
  GTP + H2O = 7,8-dihydroneopterin 3'-triphosphate + formate + H(+) [RHEA:17473]
